One subsystem of ecModel_batch (Yeast-Species-GEMs, ec_Naumovozyma_castellii_GEM), a genome-scale metabolic model of Naumovozyma castellii: 809 reactions and 38 genes (part 7 of 7).

696. MLCL (1-18:0, 2-16:1, 4-18:1):PC (1-18:0, 2-18:1) acyltransferase, mitochondrial membrane, EC 2.3.1.23
   monolysocardiolipin (1-18:0, 2-16:1, 4-18:1) + phosphatidylcholine (1-18:0, 2-18:1) -> 1-acylglycerophosphocholine (18:0) + cardiolipin (1-18:0, 2-16:1, 3-18:1, 4-18:1)  (mitochondrial membrane)
   Genes: TAZ1

697. MLCL (1-16:1, 2-16:1, 4-18:1):PC (1-18:0, 2-18:1) acyltransferase, mitochondrial membrane (reversible), EC 2.3.1.23
   1-acylglycerophosphocholine (18:0) + cardiolipin (1-16:1, 2-16:1, 3-18:1, 4-18:1) -> monolysocardiolipin (1-16:1, 2-16:1, 4-18:1) + phosphatidylcholine (1-18:0, 2-18:1)  (mitochondrial membrane)
   Genes: TAZ1

698. MLCL (1-16:0, 2-18:1, 4-18:1):PC (1-18:0, 2-18:1) acyltransferase, mitochondrial membrane, EC 2.3.1.23
   monolysocardiolipin (1-16:0, 2-18:1, 4-18:1) + phosphatidylcholine (1-18:0, 2-18:1) -> 1-acylglycerophosphocholine (18:0) + cardiolipin (1-16:0, 2-18:1, 3-18:1, 4-18:1)  (mitochondrial membrane)
   Genes: TAZ1

699. MLCL (1-18:0, 2-16:1, 4-18:1):PC (1-18:0, 2-18:1) acyltransferase, mitochondrial membrane (reversible), EC 2.3.1.23
   1-acylglycerophosphocholine (18:0) + cardiolipin (1-18:0, 2-16:1, 3-18:1, 4-18:1) -> monolysocardiolipin (1-18:0, 2-16:1, 4-18:1) + phosphatidylcholine (1-18:0, 2-18:1)  (mitochondrial membrane)
   Genes: TAZ1

700. MLCL (1-16:1, 2-18:1, 4-18:1):PC (1-18:0, 2-18:1) acyltransferase, mitochondrial membrane, EC 2.3.1.23
   monolysocardiolipin (1-16:1, 2-18:1, 4-18:1) + phosphatidylcholine (1-18:0, 2-18:1) -> 1-acylglycerophosphocholine (18:0) + cardiolipin (1-16:1, 2-18:1, 3-18:1, 4-18:1)  (mitochondrial membrane)
   Genes: TAZ1

701. MLCL (1-18:1, 2-16:1, 4-18:1):PC (1-18:0, 2-18:1) acyltransferase, mitochondrial membrane (reversible), EC 2.3.1.23
   1-acylglycerophosphocholine (18:0) + cardiolipin (1-18:1, 2-16:1, 3-18:1, 4-18:1) -> monolysocardiolipin (1-18:1, 2-16:1, 4-18:1) + phosphatidylcholine (1-18:0, 2-18:1)  (mitochondrial membrane)
   Genes: TAZ1

702. MLCL (1-18:1, 2-16:1, 4-18:1):PC (1-18:1, 2-18:1) acyltransferase, mitochondrial membrane, EC 2.3.1.23
   monolysocardiolipin (1-18:1, 2-16:1, 4-18:1) + phosphatidylcholine (1-18:1, 2-18:1) -> 1-acylglycerophosphocholine (18:1) + cardiolipin (1-18:1, 2-16:1, 3-18:1, 4-18:1)  (mitochondrial membrane)
   Genes: TAZ1

703. MLCL (1-16:0, 2-18:1, 4-18:1):PC (1-18:1, 2-16:1) acyltransferase, mitochondrial membrane (reversible), EC 2.3.1.23
   cardiolipin (1-16:0, 2-18:1, 3-16:1, 4-18:1) + 1-acylglycerophosphocholine (18:1) -> monolysocardiolipin (1-16:0, 2-18:1, 4-18:1) + phosphatidylcholine (1-18:1, 2-16:1)  (mitochondrial membrane)
   Genes: TAZ1

704. MLCL (1-16:0, 2-18:1, 4-18:1):PC (1-16:0, 2-16:1) acyltransferase, mitochondrial membrane, EC 2.3.1.23
   monolysocardiolipin (1-16:0, 2-18:1, 4-18:1) + phosphatidylcholine (1-16:0, 2-16:1) -> cardiolipin (1-16:0, 2-18:1, 3-16:1, 4-18:1) + 1-acylglycerophosphocholine (16:0)  (mitochondrial membrane)
   Genes: TAZ1

705. CL (1-16:0, 2-18:1, 3-16:1, 4-18:1) phospholipase (1-position), mitochondrial membrane, EC 3.5.1.-
   H2O + cardiolipin (1-16:0, 2-18:1, 3-16:1, 4-18:1) -> H+ + palmitate + monolysocardiolipin (2-18:1, 3-16:1, 4-18:1)  (mitochondrial membrane)
   Genes: CLD1

706. MLCL (1-16:0, 2-18:1, 4-18:1):PC (1-16:0, 2-16:1) acyltransferase, mitochondrial membrane (reversible), EC 2.3.1.23
   cardiolipin (1-16:0, 2-18:1, 3-16:1, 4-18:1) + 1-acylglycerophosphocholine (16:0) -> monolysocardiolipin (1-16:0, 2-18:1, 4-18:1) + phosphatidylcholine (1-16:0, 2-16:1)  (mitochondrial membrane)
   Genes: TAZ1

707. MLCL (1-16:0, 2-18:1, 4-18:1):PC (1-16:1, 2-16:1) acyltransferase, mitochondrial membrane, EC 2.3.1.23
   monolysocardiolipin (1-16:0, 2-18:1, 4-18:1) + phosphatidylcholine (1-16:1, 2-16:1) -> cardiolipin (1-16:0, 2-18:1, 3-16:1, 4-18:1) + 1-acylglycerophosphocholine (16:1)  (mitochondrial membrane)
   Genes: TAZ1

708. MLCL (1-16:0, 2-18:1, 4-18:1):PC (1-16:1, 2-16:1) acyltransferase, mitochondrial membrane (reversible), EC 2.3.1.23
   cardiolipin (1-16:0, 2-18:1, 3-16:1, 4-18:1) + 1-acylglycerophosphocholine (16:1) -> monolysocardiolipin (1-16:0, 2-18:1, 4-18:1) + phosphatidylcholine (1-16:1, 2-16:1)  (mitochondrial membrane)
   Genes: TAZ1

709. MLCL (1-16:0, 2-18:1, 4-18:1):PC (1-18:0, 2-16:1) acyltransferase, mitochondrial membrane, EC 2.3.1.23
   monolysocardiolipin (1-16:0, 2-18:1, 4-18:1) + phosphatidylcholine (1-18:0, 2-16:1) -> cardiolipin (1-16:0, 2-18:1, 3-16:1, 4-18:1) + 1-acylglycerophosphocholine (18:0)  (mitochondrial membrane)
   Genes: TAZ1

710. MLCL (1-16:0, 2-18:1, 4-18:1):PC (1-18:0, 2-16:1) acyltransferase, mitochondrial membrane (reversible), EC 2.3.1.23
   cardiolipin (1-16:0, 2-18:1, 3-16:1, 4-18:1) + 1-acylglycerophosphocholine (18:0) -> monolysocardiolipin (1-16:0, 2-18:1, 4-18:1) + phosphatidylcholine (1-18:0, 2-16:1)  (mitochondrial membrane)
   Genes: TAZ1

711. MLCL (1-16:0, 2-18:1, 4-18:1):PC (1-18:1, 2-16:1) acyltransferase, mitochondrial membrane, EC 2.3.1.23
   monolysocardiolipin (1-16:0, 2-18:1, 4-18:1) + phosphatidylcholine (1-18:1, 2-16:1) -> cardiolipin (1-16:0, 2-18:1, 3-16:1, 4-18:1) + 1-acylglycerophosphocholine (18:1)  (mitochondrial membrane)
   Genes: TAZ1

712. MLCL (1-16:0, 2-18:1, 4-18:1):PC (1-18:1, 2-18:1) acyltransferase, mitochondrial membrane (reversible), EC 2.3.1.23
   1-acylglycerophosphocholine (18:1) + cardiolipin (1-16:0, 2-18:1, 3-18:1, 4-18:1) -> monolysocardiolipin (1-16:0, 2-18:1, 4-18:1) + phosphatidylcholine (1-18:1, 2-18:1)  (mitochondrial membrane)
   Genes: TAZ1

713. MLCL (1-16:0, 2-18:1, 4-18:1):PC (1-16:0, 2-18:1) acyltransferase, mitochondrial membrane, EC 2.3.1.23
   monolysocardiolipin (1-16:0, 2-18:1, 4-18:1) + phosphatidylcholine (1-16:0, 2-18:1) -> 1-acylglycerophosphocholine (16:0) + cardiolipin (1-16:0, 2-18:1, 3-18:1, 4-18:1)  (mitochondrial membrane)
   Genes: TAZ1

714. MLCL (1-18:0, 2-16:1, 4-18:1):PC (1-16:0, 2-18:1) acyltransferase, mitochondrial membrane (reversible), EC 2.3.1.23
   1-acylglycerophosphocholine (16:0) + cardiolipin (1-18:0, 2-16:1, 3-18:1, 4-18:1) -> monolysocardiolipin (1-18:0, 2-16:1, 4-18:1) + phosphatidylcholine (1-16:0, 2-18:1)  (mitochondrial membrane)
   Genes: TAZ1

715. MLCL (1-18:1, 2-16:1, 4-18:1):PC (1-16:0, 2-18:1) acyltransferase, mitochondrial membrane (reversible), EC 2.3.1.23
   1-acylglycerophosphocholine (16:0) + cardiolipin (1-18:1, 2-16:1, 3-18:1, 4-18:1) -> monolysocardiolipin (1-18:1, 2-16:1, 4-18:1) + phosphatidylcholine (1-16:0, 2-18:1)  (mitochondrial membrane)
   Genes: TAZ1

716. MLCL (1-16:0, 2-18:1, 4-18:1):PC (1-16:0, 2-18:1) acyltransferase, mitochondrial membrane (reversible), EC 2.3.1.23
   1-acylglycerophosphocholine (16:0) + cardiolipin (1-16:0, 2-18:1, 3-18:1, 4-18:1) -> monolysocardiolipin (1-16:0, 2-18:1, 4-18:1) + phosphatidylcholine (1-16:0, 2-18:1)  (mitochondrial membrane)
   Genes: TAZ1

717. MLCL (1-16:0, 2-18:1, 4-18:1):PC (1-16:1, 2-18:1) acyltransferase, mitochondrial membrane, EC 2.3.1.23
   monolysocardiolipin (1-16:0, 2-18:1, 4-18:1) + phosphatidylcholine (1-16:1, 2-18:1) -> 1-acylglycerophosphocholine (16:1) + cardiolipin (1-16:0, 2-18:1, 3-18:1, 4-18:1)  (mitochondrial membrane)
   Genes: TAZ1

718. MLCL (1-18:0, 2-16:1, 4-18:1):PC (1-16:1, 2-18:1) acyltransferase, mitochondrial membrane (reversible), EC 2.3.1.23
   1-acylglycerophosphocholine (16:1) + cardiolipin (1-18:0, 2-16:1, 3-18:1, 4-18:1) -> monolysocardiolipin (1-18:0, 2-16:1, 4-18:1) + phosphatidylcholine (1-16:1, 2-18:1)  (mitochondrial membrane)
   Genes: TAZ1

719. MLCL (1-16:1, 2-18:1, 4-18:1):PC (1-16:1, 2-18:1) acyltransferase, mitochondrial membrane, EC 2.3.1.23
   monolysocardiolipin (1-16:1, 2-18:1, 4-18:1) + phosphatidylcholine (1-16:1, 2-18:1) -> 1-acylglycerophosphocholine (16:1) + cardiolipin (1-16:1, 2-18:1, 3-18:1, 4-18:1)  (mitochondrial membrane)
   Genes: TAZ1

720. MLCL (1-18:1, 2-16:1, 4-18:1):PC (1-16:1, 2-18:1) acyltransferase, mitochondrial membrane (reversible), EC 2.3.1.23
   1-acylglycerophosphocholine (16:1) + cardiolipin (1-18:1, 2-16:1, 3-18:1, 4-18:1) -> monolysocardiolipin (1-18:1, 2-16:1, 4-18:1) + phosphatidylcholine (1-16:1, 2-18:1)  (mitochondrial membrane)
   Genes: TAZ1

721. MLCL (1-16:0, 2-18:1, 4-18:1):PC (1-16:1, 2-18:1) acyltransferase, mitochondrial membrane (reversible), EC 2.3.1.23
   1-acylglycerophosphocholine (16:1) + cardiolipin (1-16:0, 2-18:1, 3-18:1, 4-18:1) -> monolysocardiolipin (1-16:0, 2-18:1, 4-18:1) + phosphatidylcholine (1-16:1, 2-18:1)  (mitochondrial membrane)
   Genes: TAZ1

722. MLCL (1-16:0, 2-18:1, 4-18:1):PC (1-18:1, 2-18:1) acyltransferase, mitochondrial membrane, EC 2.3.1.23
   monolysocardiolipin (1-16:0, 2-18:1, 4-18:1) + phosphatidylcholine (1-18:1, 2-18:1) -> 1-acylglycerophosphocholine (18:1) + cardiolipin (1-16:0, 2-18:1, 3-18:1, 4-18:1)  (mitochondrial membrane)
   Genes: TAZ1

723. MLCL (1-16:1, 2-18:1, 4-18:1):PC (1-18:1, 2-18:1) acyltransferase, mitochondrial membrane (reversible), EC 2.3.1.23
   1-acylglycerophosphocholine (18:1) + cardiolipin (1-16:1, 2-18:1, 3-18:1, 4-18:1) -> monolysocardiolipin (1-16:1, 2-18:1, 4-18:1) + phosphatidylcholine (1-18:1, 2-18:1)  (mitochondrial membrane)
   Genes: TAZ1

724. MLCL (1-16:1, 2-18:1, 4-18:1):PC (1-18:1, 2-18:1) acyltransferase, mitochondrial membrane, EC 2.3.1.23
   monolysocardiolipin (1-16:1, 2-18:1, 4-18:1) + phosphatidylcholine (1-18:1, 2-18:1) -> 1-acylglycerophosphocholine (18:1) + cardiolipin (1-16:1, 2-18:1, 3-18:1, 4-18:1)  (mitochondrial membrane)
   Genes: TAZ1

725. MLCL (1-16:1, 2-18:1, 4-18:1):PC (1-16:0, 2-18:1) acyltransferase, mitochondrial membrane (reversible), EC 2.3.1.23
   1-acylglycerophosphocholine (16:0) + cardiolipin (1-16:1, 2-18:1, 3-18:1, 4-18:1) -> monolysocardiolipin (1-16:1, 2-18:1, 4-18:1) + phosphatidylcholine (1-16:0, 2-18:1)  (mitochondrial membrane)
   Genes: TAZ1

726. MLCL (1-16:1, 2-18:1, 4-18:1):PC (1-16:1, 2-18:1) acyltransferase, mitochondrial membrane (reversible), EC 2.3.1.23
   1-acylglycerophosphocholine (16:1) + cardiolipin (1-16:1, 2-18:1, 3-18:1, 4-18:1) -> monolysocardiolipin (1-16:1, 2-18:1, 4-18:1) + phosphatidylcholine (1-16:1, 2-18:1)  (mitochondrial membrane)
   Genes: TAZ1

727. MLCL (1-16:1, 2-18:1, 4-18:1):PC (1-18:0, 2-18:1) acyltransferase, mitochondrial membrane (reversible), EC 2.3.1.23
   1-acylglycerophosphocholine (18:0) + cardiolipin (1-16:1, 2-18:1, 3-18:1, 4-18:1) -> monolysocardiolipin (1-16:1, 2-18:1, 4-18:1) + phosphatidylcholine (1-18:0, 2-18:1)  (mitochondrial membrane)
   Genes: TAZ1

728. MLCL (1-16:0, 2-18:1, 4-18:1):PC (1-18:0, 2-18:1) acyltransferase, mitochondrial membrane (reversible), EC 2.3.1.23
   1-acylglycerophosphocholine (18:0) + cardiolipin (1-16:0, 2-18:1, 3-18:1, 4-18:1) -> monolysocardiolipin (1-16:0, 2-18:1, 4-18:1) + phosphatidylcholine (1-18:0, 2-18:1)  (mitochondrial membrane)
   Genes: TAZ1

729. CL (1-16:0, 2-16:1, 3-16:0, 4-16:1) phospholipase (3-position), mitochondrial membrane, EC 3.5.1.-
   H2O + cardiolipin (1-16:0, 2-16:1, 3-16:0, 4-16:1) -> H+ + palmitate + monolysocardiolipin (1-16:0, 2-16:1, 4-16:1)  (mitochondrial membrane)
   Genes: CLD1

730. CL synthase (1-16:1, 2-16:1, 3-16:0, 4-16:1), mitochondrial membrane, EC 2.7.8.41
   CDP-diacylglycerol (1-16:1, 2-16:1) + phosphatidylglycerol (1-16:0, 2-16:1) -> H+ + CMP + cardiolipin (1-16:1, 2-16:1, 3-16:0, 4-16:1)  (mitochondrial membrane)
   Genes: CRD1

731. CL synthase (1-18:0, 2-16:1, 3-16:0, 4-16:1), mitochondrial membrane, EC 2.7.8.41
   CDP-diacylglycerol (1-18:0, 2-16:1) + phosphatidylglycerol (1-16:0, 2-16:1) -> H+ + CMP + cardiolipin (1-18:0, 2-16:1, 3-16:0, 4-16:1)  (mitochondrial membrane)
   Genes: CRD1

732. CL (1-18:0, 2-16:1, 3-16:0, 4-16:1) phospholipase (1-position), mitochondrial membrane, EC 3.5.1.-
   H2O + cardiolipin (1-18:0, 2-16:1, 3-16:0, 4-16:1) -> H+ + monolysocardiolipin (2-16:1, 3-16:0, 4-16:1) + stearate  (mitochondrial membrane)
   Genes: CLD1

733. CL (1-18:0, 2-16:1, 3-16:0, 4-16:1) phospholipase (3-position), mitochondrial membrane, EC 3.5.1.-
   H2O + cardiolipin (1-18:0, 2-16:1, 3-16:0, 4-16:1) -> H+ + palmitate + monolysocardiolipin (1-18:0, 2-16:1, 4-16:1)  (mitochondrial membrane)
   Genes: CLD1

734. CL synthase (1-18:1, 2-16:1, 3-16:0, 4-16:1), mitochondrial membrane, EC 2.7.8.41
   CDP-diacylglycerol (1-18:1, 2-16:1) + phosphatidylglycerol (1-16:0, 2-16:1) -> H+ + CMP + cardiolipin (1-18:1, 2-16:1, 3-16:0, 4-16:1)  (mitochondrial membrane)
   Genes: CRD1

735. CL synthase (1-16:0, 2-18:1, 3-16:0, 4-16:1), mitochondrial membrane, EC 2.7.8.41
   CDP-diacylglycerol (1-16:0, 2-18:1) + phosphatidylglycerol (1-16:0, 2-16:1) -> H+ + CMP + cardiolipin (1-16:0, 2-18:1, 3-16:0, 4-16:1)  (mitochondrial membrane)
   Genes: CRD1

736. CL (1-16:0, 2-18:1, 3-16:0, 4-16:1) phospholipase (1-position), mitochondrial membrane, EC 3.5.1.-
   H2O + cardiolipin (1-16:0, 2-18:1, 3-16:0, 4-16:1) -> H+ + palmitate + monolysocardiolipin (2-18:1, 3-16:0, 4-16:1)  (mitochondrial membrane)
   Genes: CLD1

737. CL (1-16:0, 2-18:1, 3-16:0, 4-16:1) phospholipase (3-position), mitochondrial membrane, EC 3.5.1.-
   H2O + cardiolipin (1-16:0, 2-18:1, 3-16:0, 4-16:1) -> H+ + palmitate + monolysocardiolipin (1-16:0, 2-18:1, 4-16:1)  (mitochondrial membrane)
   Genes: CLD1

738. CL synthase (1-16:1, 2-18:1, 3-16:0, 4-16:1), mitochondrial membrane, EC 2.7.8.41
   CDP-diacylglycerol (1-16:1, 2-18:1) + phosphatidylglycerol (1-16:0, 2-16:1) -> H+ + CMP + cardiolipin (1-16:1, 2-18:1, 3-16:0, 4-16:1)  (mitochondrial membrane)
   Genes: CRD1

739. PG phospholipase C (1-16:0, 2-16:1), mitochondrial membrane, EC 3.1.4.-
   H2O + phosphatidylglycerol (1-16:0, 2-16:1) -> H+ + glycerol 3-phosphate + diglyceride (1-16:0, 2-16:1)  (mitochondrial membrane)
   Genes: PGC1

740. phosphatidylglycerolphosphate synthase (1-16:0, 2-16:1), mitochondrial membrane (No1)
   CDP-diacylglycerol (1-16:0, 2-16:1) [mitochondrial membrane] + glycerol 3-phosphate [mitochondrial membrane] + 0.00011871 prot_G0VDC7 [cytoplasm] -> H+ [mitochondrial membrane] + CMP [mitochondrial membrane] + 3-(3-sn-phosphatidyl)-sn-glycerol 1-phosphate (1-16:0, 2-16:1) [mitochondrial membrane]
   Genes: PGS1

741. phosphatidylglycerolphosphate synthase (1-16:1, 2-16:1), mitochondrial membrane (No1)
   CDP-diacylglycerol (1-16:1, 2-16:1) [mitochondrial membrane] + glycerol 3-phosphate [mitochondrial membrane] + 0.00011871 prot_G0VDC7 [cytoplasm] -> H+ [mitochondrial membrane] + CMP [mitochondrial membrane] + 3-(3-sn-phosphatidyl)-sn-glycerol 1-phosphate (1-16:1, 2-16:1) [mitochondrial membrane]
   Genes: PGS1

742. PGP phosphatase (1-16:1, 2-16:1), mitochondrial membrane, EC 3.1.3.27
   3-(3-sn-phosphatidyl)-sn-glycerol 1-phosphate (1-16:1, 2-16:1) + H2O -> phosphate + phosphatidylglycerol (1-16:1, 2-16:1)  (mitochondrial membrane)
   Genes: GEP4

743. CL synthase (1-16:0, 2-16:1, 3-16:1, 4-16:1), mitochondrial membrane, EC 2.7.8.41
   CDP-diacylglycerol (1-16:0, 2-16:1) + phosphatidylglycerol (1-16:1, 2-16:1) -> H+ + CMP + cardiolipin (1-16:0, 2-16:1, 3-16:1, 4-16:1)  (mitochondrial membrane)
   Genes: CRD1

744. CL synthase (1-16:1, 2-16:1, 3-16:1, 4-16:1), mitochondrial membrane, EC 2.7.8.41
   CDP-diacylglycerol (1-16:1, 2-16:1) + phosphatidylglycerol (1-16:1, 2-16:1) -> H+ + CMP + cardiolipin (1-16:1, 2-16:1, 3-16:1, 4-16:1)  (mitochondrial membrane)
   Genes: CRD1

745. CL synthase (1-18:0, 2-16:1, 3-16:1, 4-16:1), mitochondrial membrane, EC 2.7.8.41
   CDP-diacylglycerol (1-18:0, 2-16:1) + phosphatidylglycerol (1-16:1, 2-16:1) -> H+ + CMP + cardiolipin (1-18:0, 2-16:1, 3-16:1, 4-16:1)  (mitochondrial membrane)
   Genes: CRD1

746. CL synthase (1-18:1, 2-16:1, 3-16:1, 4-16:1), mitochondrial membrane, EC 2.7.8.41
   CDP-diacylglycerol (1-18:1, 2-16:1) + phosphatidylglycerol (1-16:1, 2-16:1) -> H+ + CMP + cardiolipin (1-18:1, 2-16:1, 3-16:1, 4-16:1)  (mitochondrial membrane)
   Genes: CRD1

747. CL synthase (1-16:0, 2-18:1, 3-16:1, 4-16:1), mitochondrial membrane, EC 2.7.8.41
   CDP-diacylglycerol (1-16:0, 2-18:1) + phosphatidylglycerol (1-16:1, 2-16:1) -> H+ + CMP + cardiolipin (1-16:0, 2-18:1, 3-16:1, 4-16:1)  (mitochondrial membrane)
   Genes: CRD1

748. CL synthase (1-16:1, 2-18:1, 3-16:1, 4-16:1), mitochondrial membrane, EC 2.7.8.41
   CDP-diacylglycerol (1-16:1, 2-18:1) + phosphatidylglycerol (1-16:1, 2-16:1) -> H+ + CMP + cardiolipin (1-16:1, 2-18:1, 3-16:1, 4-16:1)  (mitochondrial membrane)
   Genes: CRD1

749. PG phospholipase C (1-16:1, 2-16:1), mitochondrial membrane, EC 3.1.4.-
   H2O + phosphatidylglycerol (1-16:1, 2-16:1) -> H+ + glycerol 3-phosphate + diglyceride (1-16:1, 2-16:1)  (mitochondrial membrane)
   Genes: PGC1

750. phosphatidylglycerolphosphate synthase (1-18:0, 2-16:1), mitochondrial membrane (No1)
   CDP-diacylglycerol (1-18:0, 2-16:1) [mitochondrial membrane] + glycerol 3-phosphate [mitochondrial membrane] + 0.00011871 prot_G0VDC7 [cytoplasm] -> H+ [mitochondrial membrane] + CMP [mitochondrial membrane] + 3-(3-sn-phosphatidyl)-sn-glycerol 1-phosphate (1-18:0, 2-16:1) [mitochondrial membrane]
   Genes: PGS1

751. PGP phosphatase (1-18:0, 2-16:1), mitochondrial membrane, EC 3.1.3.27
   3-(3-sn-phosphatidyl)-sn-glycerol 1-phosphate (1-18:0, 2-16:1) + H2O -> phosphate + phosphatidylglycerol (1-18:0, 2-16:1)  (mitochondrial membrane)
   Genes: GEP4

752. CL synthase (1-16:0, 2-16:1, 3-18:0, 4-16:1), mitochondrial membrane, EC 2.7.8.41
   CDP-diacylglycerol (1-16:0, 2-16:1) + phosphatidylglycerol (1-18:0, 2-16:1) -> H+ + CMP + cardiolipin (1-16:0, 2-16:1, 3-18:0, 4-16:1)  (mitochondrial membrane)
   Genes: CRD1

753. CL (1-16:0, 2-16:1, 3-18:0, 4-16:1) phospholipase (1-position), mitochondrial membrane, EC 3.5.1.-
   H2O + cardiolipin (1-16:0, 2-16:1, 3-18:0, 4-16:1) -> H+ + palmitate + monolysocardiolipin (2-16:1, 3-18:0, 4-16:1)  (mitochondrial membrane)
   Genes: CLD1

754. CL (1-16:0, 2-16:1, 3-18:0, 4-16:1) phospholipase (3-position), mitochondrial membrane, EC 3.5.1.-
   H2O + cardiolipin (1-16:0, 2-16:1, 3-18:0, 4-16:1) -> H+ + stearate + monolysocardiolipin (1-16:0, 2-16:1, 4-16:1)  (mitochondrial membrane)
   Genes: CLD1

755. CL synthase (1-16:1, 2-16:1, 3-18:0, 4-16:1), mitochondrial membrane, EC 2.7.8.41
   CDP-diacylglycerol (1-16:1, 2-16:1) + phosphatidylglycerol (1-18:0, 2-16:1) -> H+ + CMP + cardiolipin (1-16:1, 2-16:1, 3-18:0, 4-16:1)  (mitochondrial membrane)
   Genes: CRD1

756. CL synthase (1-18:0, 2-16:1, 3-18:0, 4-16:1), mitochondrial membrane, EC 2.7.8.41
   CDP-diacylglycerol (1-18:0, 2-16:1) + phosphatidylglycerol (1-18:0, 2-16:1) -> H+ + CMP + cardiolipin (1-18:0, 2-16:1, 3-18:0, 4-16:1)  (mitochondrial membrane)
   Genes: CRD1

757. CL (1-18:0, 2-16:1, 3-18:0, 4-16:1) phospholipase (1-position), mitochondrial membrane, EC 3.5.1.-
   H2O + cardiolipin (1-18:0, 2-16:1, 3-18:0, 4-16:1) -> H+ + monolysocardiolipin (2-16:1, 3-18:0, 4-16:1) + stearate  (mitochondrial membrane)
   Genes: CLD1

758. CL (1-18:0, 2-16:1, 3-18:0, 4-16:1) phospholipase (3-position), mitochondrial membrane, EC 3.5.1.-
   H2O + cardiolipin (1-18:0, 2-16:1, 3-18:0, 4-16:1) -> H+ + stearate + monolysocardiolipin (1-18:0, 2-16:1, 4-16:1)  (mitochondrial membrane)
   Genes: CLD1

759. CL synthase (1-18:1, 2-16:1, 3-18:0, 4-16:1), mitochondrial membrane, EC 2.7.8.41
   CDP-diacylglycerol (1-18:1, 2-16:1) + phosphatidylglycerol (1-18:0, 2-16:1) -> H+ + CMP + cardiolipin (1-18:1, 2-16:1, 3-18:0, 4-16:1)  (mitochondrial membrane)
   Genes: CRD1

760. CL synthase (1-16:0, 2-18:1, 3-18:0, 4-16:1), mitochondrial membrane, EC 2.7.8.41
   CDP-diacylglycerol (1-16:0, 2-18:1) + phosphatidylglycerol (1-18:0, 2-16:1) -> H+ + CMP + cardiolipin (1-16:0, 2-18:1, 3-18:0, 4-16:1)  (mitochondrial membrane)
   Genes: CRD1

761. CL (1-16:0, 2-18:1, 3-18:0, 4-16:1) phospholipase (1-position), mitochondrial membrane, EC 3.5.1.-
   H2O + cardiolipin (1-16:0, 2-18:1, 3-18:0, 4-16:1) -> H+ + palmitate + monolysocardiolipin (2-18:1, 3-18:0, 4-16:1)  (mitochondrial membrane)
   Genes: CLD1

762. CL (1-16:0, 2-18:1, 3-18:0, 4-16:1) phospholipase (3-position), mitochondrial membrane, EC 3.5.1.-
   H2O + cardiolipin (1-16:0, 2-18:1, 3-18:0, 4-16:1) -> H+ + stearate + monolysocardiolipin (1-16:0, 2-18:1, 4-16:1)  (mitochondrial membrane)
   Genes: CLD1

763. CL synthase (1-16:1, 2-18:1, 3-18:0, 4-16:1), mitochondrial membrane, EC 2.7.8.41
   CDP-diacylglycerol (1-16:1, 2-18:1) + phosphatidylglycerol (1-18:0, 2-16:1) -> H+ + CMP + cardiolipin (1-16:1, 2-18:1, 3-18:0, 4-16:1)  (mitochondrial membrane)
   Genes: CRD1

764. PG phospholipase C (1-18:0, 2-16:1), mitochondrial membrane, EC 3.1.4.-
   H2O + phosphatidylglycerol (1-18:0, 2-16:1) -> H+ + glycerol 3-phosphate + diglyceride (1-18:0, 2-16:1)  (mitochondrial membrane)
   Genes: PGC1

765. phosphatidylglycerolphosphate synthase (1-18:1, 2-16:1), mitochondrial membrane (No1)
   CDP-diacylglycerol (1-18:1, 2-16:1) [mitochondrial membrane] + glycerol 3-phosphate [mitochondrial membrane] + 0.00011871 prot_G0VDC7 [cytoplasm] -> H+ [mitochondrial membrane] + CMP [mitochondrial membrane] + 3-(3-sn-phosphatidyl)-sn-glycerol 1-phosphate (1-18:1, 2-16:1) [mitochondrial membrane]
   Genes: PGS1

766. PGP phosphatase (1-18:1, 2-16:1), mitochondrial membrane, EC 3.1.3.27
   3-(3-sn-phosphatidyl)-sn-glycerol 1-phosphate (1-18:1, 2-16:1) + H2O -> phosphate + phosphatidylglycerol (1-18:1, 2-16:1)  (mitochondrial membrane)
   Genes: GEP4

767. CL synthase (1-16:0, 2-16:1, 3-18:1, 4-16:1), mitochondrial membrane, EC 2.7.8.41
   CDP-diacylglycerol (1-16:0, 2-16:1) + phosphatidylglycerol (1-18:1, 2-16:1) -> H+ + CMP + cardiolipin (1-16:0, 2-16:1, 3-18:1, 4-16:1)  (mitochondrial membrane)
   Genes: CRD1

768. CL synthase (1-16:1, 2-16:1, 3-18:1, 4-16:1), mitochondrial membrane, EC 2.7.8.41
   CDP-diacylglycerol (1-16:1, 2-16:1) + phosphatidylglycerol (1-18:1, 2-16:1) -> H+ + CMP + cardiolipin (1-16:1, 2-16:1, 3-18:1, 4-16:1)  (mitochondrial membrane)
   Genes: CRD1

769. CL synthase (1-18:0, 2-16:1, 3-18:1, 4-16:1), mitochondrial membrane, EC 2.7.8.41
   CDP-diacylglycerol (1-18:0, 2-16:1) + phosphatidylglycerol (1-18:1, 2-16:1) -> H+ + CMP + cardiolipin (1-18:0, 2-16:1, 3-18:1, 4-16:1)  (mitochondrial membrane)
   Genes: CRD1

770. CL synthase (1-18:1, 2-16:1, 3-18:1, 4-16:1), mitochondrial membrane, EC 2.7.8.41
   CDP-diacylglycerol (1-18:1, 2-16:1) + phosphatidylglycerol (1-18:1, 2-16:1) -> H+ + CMP + cardiolipin (1-18:1, 2-16:1, 3-18:1, 4-16:1)  (mitochondrial membrane)
   Genes: CRD1

771. CL synthase (1-16:0, 2-18:1, 3-18:1, 4-16:1), mitochondrial membrane, EC 2.7.8.41
   CDP-diacylglycerol (1-16:0, 2-18:1) + phosphatidylglycerol (1-18:1, 2-16:1) -> H+ + CMP + cardiolipin (1-16:0, 2-18:1, 3-18:1, 4-16:1)  (mitochondrial membrane)
   Genes: CRD1

772. CL synthase (1-16:1, 2-18:1, 3-18:1, 4-16:1), mitochondrial membrane, EC 2.7.8.41
   CDP-diacylglycerol (1-16:1, 2-18:1) + phosphatidylglycerol (1-18:1, 2-16:1) -> H+ + CMP + cardiolipin (1-16:1, 2-18:1, 3-18:1, 4-16:1)  (mitochondrial membrane)
   Genes: CRD1

773. PG phospholipase C (1-18:1, 2-16:1), mitochondrial membrane, EC 3.1.4.-
   H2O + phosphatidylglycerol (1-18:1, 2-16:1) -> H+ + glycerol 3-phosphate + diglyceride (1-18:1, 2-16:1)  (mitochondrial membrane)
   Genes: PGC1

774. phosphatidylglycerolphosphate synthase (1-16:0, 2-18:1), mitochondrial membrane (No1)
   CDP-diacylglycerol (1-16:0, 2-18:1) [mitochondrial membrane] + glycerol 3-phosphate [mitochondrial membrane] + 0.00011871 prot_G0VDC7 [cytoplasm] -> H+ [mitochondrial membrane] + CMP [mitochondrial membrane] + 3-(3-sn-phosphatidyl)-sn-glycerol 1-phosphate (1-16:0, 2-18:1) [mitochondrial membrane]
   Genes: PGS1

775. PGP phosphatase (1-16:0, 2-18:1), mitochondrial membrane, EC 3.1.3.27
   3-(3-sn-phosphatidyl)-sn-glycerol 1-phosphate (1-16:0, 2-18:1) + H2O -> phosphate + phosphatidylglycerol (1-16:0, 2-18:1)  (mitochondrial membrane)
   Genes: GEP4

776. CL synthase (1-16:0, 2-16:1, 3-16:0, 4-18:1), mitochondrial membrane, EC 2.7.8.41
   CDP-diacylglycerol (1-16:0, 2-16:1) + phosphatidylglycerol (1-16:0, 2-18:1) -> H+ + CMP + cardiolipin (1-16:0, 2-16:1, 3-16:0, 4-18:1)  (mitochondrial membrane)
   Genes: CRD1

777. CL (1-16:0, 2-16:1, 3-16:0, 4-18:1) phospholipase (1-position), mitochondrial membrane, EC 3.5.1.-
   H2O + cardiolipin (1-16:0, 2-16:1, 3-16:0, 4-18:1) -> H+ + palmitate + monolysocardiolipin (2-16:1, 3-16:0, 4-18:1)  (mitochondrial membrane)
   Genes: CLD1

778. CL (1-16:0, 2-16:1, 3-16:0, 4-18:1) phospholipase (3-position), mitochondrial membrane, EC 3.5.1.-
   H2O + cardiolipin (1-16:0, 2-16:1, 3-16:0, 4-18:1) -> H+ + palmitate + monolysocardiolipin (1-16:0, 2-16:1, 4-18:1)  (mitochondrial membrane)
   Genes: CLD1

779. CL synthase (1-16:1, 2-16:1, 3-16:0, 4-18:1), mitochondrial membrane, EC 2.7.8.41
   CDP-diacylglycerol (1-16:1, 2-16:1) + phosphatidylglycerol (1-16:0, 2-18:1) -> H+ + CMP + cardiolipin (1-16:1, 2-16:1, 3-16:0, 4-18:1)  (mitochondrial membrane)
   Genes: CRD1

780. CL synthase (1-18:0, 2-16:1, 3-16:0, 4-18:1), mitochondrial membrane, EC 2.7.8.41
   CDP-diacylglycerol (1-18:0, 2-16:1) + phosphatidylglycerol (1-16:0, 2-18:1) -> H+ + CMP + cardiolipin (1-18:0, 2-16:1, 3-16:0, 4-18:1)  (mitochondrial membrane)
   Genes: CRD1

781. CL (1-18:0, 2-16:1, 3-16:0, 4-18:1) phospholipase (1-position), mitochondrial membrane, EC 3.5.1.-
   H2O + cardiolipin (1-18:0, 2-16:1, 3-16:0, 4-18:1) -> H+ + monolysocardiolipin (2-16:1, 3-16:0, 4-18:1) + stearate  (mitochondrial membrane)
   Genes: CLD1

782. CL (1-18:0, 2-16:1, 3-16:0, 4-18:1) phospholipase (3-position), mitochondrial membrane, EC 3.5.1.-
   H2O + cardiolipin (1-18:0, 2-16:1, 3-16:0, 4-18:1) -> H+ + palmitate + monolysocardiolipin (1-18:0, 2-16:1, 4-18:1)  (mitochondrial membrane)
   Genes: CLD1

783. CL synthase (1-18:1, 2-16:1, 3-16:0, 4-18:1), mitochondrial membrane, EC 2.7.8.41
   CDP-diacylglycerol (1-18:1, 2-16:1) + phosphatidylglycerol (1-16:0, 2-18:1) -> H+ + CMP + cardiolipin (1-18:1, 2-16:1, 3-16:0, 4-18:1)  (mitochondrial membrane)
   Genes: CRD1

784. CL synthase (1-16:0, 2-18:1, 3-16:0, 4-18:1), mitochondrial membrane, EC 2.7.8.41
   CDP-diacylglycerol (1-16:0, 2-18:1) + phosphatidylglycerol (1-16:0, 2-18:1) -> H+ + CMP + cardiolipin (1-16:0, 2-18:1, 3-16:0, 4-18:1)  (mitochondrial membrane)
   Genes: CRD1

785. CL (1-16:0, 2-18:1, 3-16:0, 4-18:1) phospholipase (1-position), mitochondrial membrane, EC 3.5.1.-
   H2O + cardiolipin (1-16:0, 2-18:1, 3-16:0, 4-18:1) -> H+ + palmitate + monolysocardiolipin (2-18:1, 3-16:0, 4-18:1)  (mitochondrial membrane)
   Genes: CLD1

786. CL (1-16:0, 2-18:1, 3-16:0, 4-18:1) phospholipase (3-position), mitochondrial membrane, EC 3.5.1.-
   H2O + cardiolipin (1-16:0, 2-18:1, 3-16:0, 4-18:1) -> H+ + palmitate + monolysocardiolipin (1-16:0, 2-18:1, 4-18:1)  (mitochondrial membrane)
   Genes: CLD1

787. CL synthase (1-16:1, 2-18:1, 3-16:0, 4-18:1), mitochondrial membrane, EC 2.7.8.41
   CDP-diacylglycerol (1-16:1, 2-18:1) + phosphatidylglycerol (1-16:0, 2-18:1) -> H+ + CMP + cardiolipin (1-16:1, 2-18:1, 3-16:0, 4-18:1)  (mitochondrial membrane)
   Genes: CRD1

788. PG phospholipase C (1-16:0, 2-18:1), mitochondrial membrane, EC 3.1.4.-
   H2O + phosphatidylglycerol (1-16:0, 2-18:1) -> H+ + glycerol 3-phosphate + diglyceride (1-16:0, 2-18:1)  (mitochondrial membrane)
   Genes: PGC1

789. phosphatidylglycerolphosphate synthase (1-16:1, 2-18:1), mitochondrial membrane (No1)
   CDP-diacylglycerol (1-16:1, 2-18:1) [mitochondrial membrane] + glycerol 3-phosphate [mitochondrial membrane] + 0.00011871 prot_G0VDC7 [cytoplasm] -> H+ [mitochondrial membrane] + CMP [mitochondrial membrane] + 3-(3-sn-phosphatidyl)-sn-glycerol 1-phosphate (1-16:1, 2-18:1) [mitochondrial membrane]
   Genes: PGS1

790. PGP phosphatase (1-16:1, 2-18:1), mitochondrial membrane, EC 3.1.3.27
   3-(3-sn-phosphatidyl)-sn-glycerol 1-phosphate (1-16:1, 2-18:1) + H2O -> phosphate + phosphatidylglycerol (1-16:1, 2-18:1)  (mitochondrial membrane)
   Genes: GEP4

791. CL synthase (1-16:0, 2-16:1, 3-16:1, 4-18:1), mitochondrial membrane, EC 2.7.8.41
   CDP-diacylglycerol (1-16:0, 2-16:1) + phosphatidylglycerol (1-16:1, 2-18:1) -> H+ + CMP + cardiolipin (1-16:0, 2-16:1, 3-16:1, 4-18:1)  (mitochondrial membrane)
   Genes: CRD1

792. CL synthase (1-16:1, 2-16:1, 3-16:1, 4-18:1), mitochondrial membrane, EC 2.7.8.41
   CDP-diacylglycerol (1-16:1, 2-16:1) + phosphatidylglycerol (1-16:1, 2-18:1) -> H+ + CMP + cardiolipin (1-16:1, 2-16:1, 3-16:1, 4-18:1)  (mitochondrial membrane)
   Genes: CRD1

793. CL synthase (1-18:0, 2-16:1, 3-16:1, 4-18:1), mitochondrial membrane, EC 2.7.8.41
   CDP-diacylglycerol (1-18:0, 2-16:1) + phosphatidylglycerol (1-16:1, 2-18:1) -> H+ + CMP + cardiolipin (1-18:0, 2-16:1, 3-16:1, 4-18:1)  (mitochondrial membrane)
   Genes: CRD1

794. CL synthase (1-18:1, 2-16:1, 3-16:1, 4-18:1), mitochondrial membrane, EC 2.7.8.41
   CDP-diacylglycerol (1-18:1, 2-16:1) + phosphatidylglycerol (1-16:1, 2-18:1) -> H+ + CMP + cardiolipin (1-18:1, 2-16:1, 3-16:1, 4-18:1)  (mitochondrial membrane)
   Genes: CRD1

795. CL synthase (1-16:0, 2-18:1, 3-16:1, 4-18:1), mitochondrial membrane, EC 2.7.8.41
   CDP-diacylglycerol (1-16:0, 2-18:1) + phosphatidylglycerol (1-16:1, 2-18:1) -> H+ + CMP + cardiolipin (1-16:0, 2-18:1, 3-16:1, 4-18:1)  (mitochondrial membrane)
   Genes: CRD1

796. CL synthase (1-16:1, 2-18:1, 3-16:1, 4-18:1), mitochondrial membrane, EC 2.7.8.41
   CDP-diacylglycerol (1-16:1, 2-18:1) + phosphatidylglycerol (1-16:1, 2-18:1) -> H+ + CMP + cardiolipin (1-16:1, 2-18:1, 3-16:1, 4-18:1)  (mitochondrial membrane)
   Genes: CRD1

797. PG phospholipase C (1-16:1, 2-18:1), mitochondrial membrane, EC 3.1.4.-
   H2O + phosphatidylglycerol (1-16:1, 2-18:1) -> H+ + glycerol 3-phosphate + diglyceride (1-16:1, 2-18:1)  (mitochondrial membrane)
   Genes: PGC1

798. CDP-diacylglycerol synthase (1-16:0, 2-16:1), mitochondrial membrane (No1)
   phosphatidate (1-16:0, 2-16:1) [mitochondrial membrane] + CTP [mitochondrial membrane] + H+ [mitochondrial membrane] + 3.1141e-05 prot_G0V7Z0 [cytoplasm] -> diphosphate [mitochondrial membrane] + CDP-diacylglycerol (1-16:0, 2-16:1) [mitochondrial membrane]
   Genes: CDS1

799. CDP-diacylglycerol synthase (1-16:0, 2-16:1), mitochondrial membrane (reversible) (No1)
   diphosphate [mitochondrial membrane] + CDP-diacylglycerol (1-16:0, 2-16:1) [mitochondrial membrane] + 3.1141e-05 prot_G0V7Z0 [cytoplasm] -> phosphatidate (1-16:0, 2-16:1) [mitochondrial membrane] + CTP [mitochondrial membrane] + H+ [mitochondrial membrane]
   Genes: CDS1

800. CDP-diacylglycerol synthase (1-16:1, 2-16:1), mitochondrial membrane (No1)
   CTP [mitochondrial membrane] + H+ [mitochondrial membrane] + phosphatidate (1-16:1, 2-16:1) [mitochondrial membrane] + 3.1141e-05 prot_G0V7Z0 [cytoplasm] -> diphosphate [mitochondrial membrane] + CDP-diacylglycerol (1-16:1, 2-16:1) [mitochondrial membrane]
   Genes: CDS1

801. CDP-diacylglycerol synthase (1-16:1, 2-16:1), mitochondrial membrane (reversible) (No1)
   diphosphate [mitochondrial membrane] + CDP-diacylglycerol (1-16:1, 2-16:1) [mitochondrial membrane] + 3.1141e-05 prot_G0V7Z0 [cytoplasm] -> CTP [mitochondrial membrane] + H+ [mitochondrial membrane] + phosphatidate (1-16:1, 2-16:1) [mitochondrial membrane]
   Genes: CDS1

802. CDP-diacylglycerol synthase (1-18:0, 2-16:1), mitochondrial membrane (No1)
   CTP [mitochondrial membrane] + H+ [mitochondrial membrane] + phosphatidate (1-18:0, 2-16:1) [mitochondrial membrane] + 3.1141e-05 prot_G0V7Z0 [cytoplasm] -> diphosphate [mitochondrial membrane] + CDP-diacylglycerol (1-18:0, 2-16:1) [mitochondrial membrane]
   Genes: CDS1

803. CDP-diacylglycerol synthase (1-18:0, 2-16:1), mitochondrial membrane (reversible) (No1)
   diphosphate [mitochondrial membrane] + CDP-diacylglycerol (1-18:0, 2-16:1) [mitochondrial membrane] + 3.1141e-05 prot_G0V7Z0 [cytoplasm] -> CTP [mitochondrial membrane] + H+ [mitochondrial membrane] + phosphatidate (1-18:0, 2-16:1) [mitochondrial membrane]
   Genes: CDS1

804. CDP-diacylglycerol synthase (1-18:1, 2-16:1), mitochondrial membrane (No1)
   CTP [mitochondrial membrane] + H+ [mitochondrial membrane] + phosphatidate (1-18:1, 2-16:1) [mitochondrial membrane] + 3.1141e-05 prot_G0V7Z0 [cytoplasm] -> diphosphate [mitochondrial membrane] + CDP-diacylglycerol (1-18:1, 2-16:1) [mitochondrial membrane]
   Genes: CDS1

805. CDP-diacylglycerol synthase (1-18:1, 2-16:1), mitochondrial membrane (reversible) (No1)
   diphosphate [mitochondrial membrane] + CDP-diacylglycerol (1-18:1, 2-16:1) [mitochondrial membrane] + 3.1141e-05 prot_G0V7Z0 [cytoplasm] -> CTP [mitochondrial membrane] + H+ [mitochondrial membrane] + phosphatidate (1-18:1, 2-16:1) [mitochondrial membrane]
   Genes: CDS1

806. CDP-diacylglycerol synthase (1-16:0, 2-18:1), mitochondrial membrane (No1)
   CTP [mitochondrial membrane] + H+ [mitochondrial membrane] + phosphatidate (1-16:0, 2-18:1) [mitochondrial membrane] + 3.1141e-05 prot_G0V7Z0 [cytoplasm] -> diphosphate [mitochondrial membrane] + CDP-diacylglycerol (1-16:0, 2-18:1) [mitochondrial membrane]
   Genes: CDS1

807. CDP-diacylglycerol synthase (1-16:0, 2-18:1), mitochondrial membrane (reversible) (No1)
   diphosphate [mitochondrial membrane] + CDP-diacylglycerol (1-16:0, 2-18:1) [mitochondrial membrane] + 3.1141e-05 prot_G0V7Z0 [cytoplasm] -> CTP [mitochondrial membrane] + H+ [mitochondrial membrane] + phosphatidate (1-16:0, 2-18:1) [mitochondrial membrane]
   Genes: CDS1

808. CDP-diacylglycerol synthase (1-16:1, 2-18:1), mitochondrial membrane (No1)
   CTP [mitochondrial membrane] + H+ [mitochondrial membrane] + phosphatidate (1-16:1, 2-18:1) [mitochondrial membrane] + 3.1141e-05 prot_G0V7Z0 [cytoplasm] -> diphosphate [mitochondrial membrane] + CDP-diacylglycerol (1-16:1, 2-18:1) [mitochondrial membrane]
   Genes: CDS1

809. CDP-diacylglycerol synthase (1-16:1, 2-18:1), mitochondrial membrane (reversible) (No1)
   diphosphate [mitochondrial membrane] + CDP-diacylglycerol (1-16:1, 2-18:1) [mitochondrial membrane] + 3.1141e-05 prot_G0V7Z0 [cytoplasm] -> CTP [mitochondrial membrane] + H+ [mitochondrial membrane] + phosphatidate (1-16:1, 2-18:1) [mitochondrial membrane]
   Genes: CDS1

Subsystem: Glycerophospholipid metabolism